# 21 > 8 > 1 > 7 > 2 > 1

Organism: Solanum tuberosum
Source: MapMan bin assignment (Mercator4 v7, UniTato)

Genes assigned to this bin (1):
- Soltu.DM.10G025910

Identifier: 21.8.1.7.2.1
Parent bin: 21 > 8 > 1 > 7 > 2
